EMBL GEMs Proteiniphilum saccharofermentans: Nucleotide Salvage Pathway
Organism: Proteiniphilum saccharofermentans
99 reactions and 42 genes.
The model file names no subsystems; reactions are grouped by the subsystem or pathway that their identifiers have in BiGG, VMH, KEGG or MetaCyc, so a group may be only a fragment of its pathway.

1. Adenylate kinase (ADK1), EC 2.7.4.3
   AMP + ATP <=> 2 ADP  (cytosol)
   Genes: WP_019541207.1

2. Adentylate kinase (GTP) (ADK3), EC 2.7.4.4
   AMP + GTP <=> ADP + GDP  (cytosol)
   Genes: WP_019541207.1 or WP_076929805.1

3. AMP nucleosidase (AMPN), EC 3.2.2.4
   AMP + H2O => Adenine + Alpha-D-Ribose 5-phosphate  (cytosol)
   Genes: WP_076930656.1

4. Adenine deaminase (ADD), EC 3.5.4.2
   Adenine + H+ + H2O => Hypoxanthine + Ammonium  (cytosol)
   Genes: WP_076932282.1

5. Hypoxanthine phosphoribosyltransferase (Hypoxanthine) (HXPRT), EC 2.4.2.8
   Hypoxanthine + 5-Phospho-alpha-D-ribose 1-diphosphate => IMP + Diphosphate  (cytosol)
   Genes: WP_076929347.1

6. 5'-nucleotidase (IMP) (NTD11), EC 3.1.3.5
   H2O + IMP => Inosine + Phosphate  (cytosol)
   Genes: WP_076928445.1 or WP_076931107.1

7. Purine-nucleoside phosphorylase (Inosine) (PUNP5), EC 2.4.2.15
   Inosine + Phosphate <=> Hypoxanthine + Alpha-D-Ribose 1-phosphate  (cytosol)
   Genes: WP_076931429.1

8. Purine-nucleoside phosphorylase (Deoxyinosine) (PUNP6), EC 2.4.2.4
   Deoxyinosine + Phosphate <=> 2-Deoxy-D-ribose 1-phosphate + Hypoxanthine  (cytosol)
   Genes: WP_076931429.1

9. Deoxyuridine phosphorylase (DURIPP), EC 2.4.2.4
   Deoxyuridine + Phosphate <=> 2-Deoxy-D-ribose 1-phosphate + Uracil  (cytosol)
   Genes: WP_076931429.1

10. Purine-nucleoside phosphorylase (Deoxyadenosine) (PUNP2), EC 2.4.2.1
   Deoxyadenosine + Phosphate <=> 2-Deoxy-D-ribose 1-phosphate + Adenine  (cytosol)
   Genes: WP_076931429.1

11. Purine-nucleoside phosphorylase (Deoxyguanosine) (PUNP4), EC 2.4.2.4
   Deoxyguanosine + Phosphate <=> 2-Deoxy-D-ribose 1-phosphate + Guanine  (cytosol)
   Genes: WP_076931429.1

12. Guanine phosphoribosyltransferase (GUAPRT), EC 2.4.2.8
   Guanine + 5-Phospho-alpha-D-ribose 1-diphosphate => GMP + Diphosphate  (cytosol)
   Genes: WP_076929347.1

13. Guanylate kinase (GMP:ATP) (GK1), EC 2.7.4.8
   ATP + GMP <=> ADP + GDP  (cytosol)
   Genes: WP_076929805.1

14. 5'-nucleotidase (GMP) (NTD9), EC 3.1.3.5
   GMP + H2O => Guanosine + Phosphate  (cytosol)
   Genes: WP_076928445.1 or WP_076931107.1 or WP_076931108.1

15. Purine-nucleoside phosphorylase (Guanosine) (PUNP3), EC 2.4.2.15
   Guanosine + Phosphate <=> Guanine + Alpha-D-Ribose 1-phosphate  (cytosol)
   Genes: WP_076931429.1

16. Purine-nucleoside phosphorylase (Adenosine) (PUNP1), EC 2.4.2.1
   Adenosine + Phosphate <=> Adenine + Alpha-D-Ribose 1-phosphate  (cytosol)
   Genes: WP_076931429.1

17. Adenine phosphoribosyltransferase (ADPT), EC 2.4.2.8
   Adenine + 5-Phospho-alpha-D-ribose 1-diphosphate => AMP + Diphosphate  (cytosol)
   Genes: WP_019538136.1

18. Purine-nucleoside phosphorylase (Xanthosine) (PUNP7), EC 2.4.2.1
   Phosphate + Xanthosine <=> Alpha-D-Ribose 1-phosphate + Xanthine  (cytosol)
   Genes: WP_076931429.1

19. Pyrimidine-nucleoside phosphorylase (uracil) (PYNP2r), EC 2.4.2.3
   Phosphate + Uridine <=> Alpha-D-Ribose 1-phosphate + Uracil  (cytosol)
   Genes: WP_076931198.1

20. Dihydrouracil dehydrogenase (NAD) (DURADx), EC 1.3.1.1
   5,6-dihydrouracil + NAD+ <=> H+ + NADH + Uracil  (cytosol)

21. Uracil phosphoribosyltransferase (UPPRT), EC 2.4.2.9
   5-Phospho-alpha-D-ribose 1-diphosphate + Uracil => Diphosphate + UMP  (cytosol)
   Genes: WP_076931863.1

22. 5'-nucleotidase (UMP) (NTD2), EC 3.1.3.5
   H2O + UMP => Phosphate + Uridine  (cytosol)
   Genes: WP_076928445.1 or WP_076931107.1 or WP_076931108.1 or WP_076931999.1

23. Uridine kinase  ATPUridine (URIK1), EC 2.7.1.48
   ATP + Uridine => ADP + H+ + UMP  (cytosol)
   Genes: WP_076932209.1

24. UMP kinase (UMPK), EC 2.7.4.4
   ATP + UMP <=> ADP + UDP  (cytosol)
   Genes: WP_076928815.1 or WP_076930856.1 or WP_076931161.1

25. Uridine kinase (GTP:Uridine) (URIK2), EC 2.7.1.48
   GTP + Uridine => GDP + H+ + UMP  (cytosol)
   Genes: WP_076932209.1

26. Ap4A synthetase (AP4AS), EC 2.7.7
   2 ATP + H+ => P1,P4-Bis(5'-adenosyl) tetraphosphate + Diphosphate  (cytosol)
   Genes: WP_076931582.1

27. Ap4A hydrolase (AP4AH), EC 3.6.1.41
   P1,P4-Bis(5'-adenosyl) tetraphosphate + H2O => 2 ADP + 2 H+  (cytosol)

28. ATP amine hydrolysis (spontaneous) (ATPHs), EC 3.5.4.18
   ATP + H+ + H2O => ITP + Ammonium  (cytosol)
   Genes: none (spontaneous)

29. Adentylate kinase (ITP) (ADK4)
   AMP + ITP <=> ADP + IDP  (cytosol)
   Genes: WP_019541207.1

30. Nucleoside-triphosphatase (ITP) (NTP10), EC 3.6.1.5
   H2O + ITP => H+ + IDP + Phosphate  (cytosol)
   Genes: WP_076932015.1

31. Nucleoside triphosphate pyrophosphorylase (itp) (NTPP9), EC 3.6.1.8
   H2O + ITP => H+ + IMP + Diphosphate  (cytosol)
   Genes: WP_076931419.1

32. Cytosine deaminase (CSND), EC 3.5.4.1
   Cytosine + H+ + H2O => Ammonium + Uracil  (cytosol)
   Genes: WP_076928804.1

33. Cytidylate kinase (CMP) (CYTK1), EC 2.7.4.25
   ATP + CMP <=> ADP + CDP  (cytosol)
   Genes: WP_076930856.1 or WP_076931161.1

34. Nucleoside-diphosphate kinase (ATP:CDP) (NDPK3), EC 2.7.4.6
   ATP + CDP <=> ADP + CTP  (cytosol)
   Genes: WP_076931068.1

35. Nucleoside-triphosphatase (CTP) (NTP5), EC 3.6.1.5
   CTP + H2O => CDP + H+ + Phosphate  (cytosol)
   Genes: WP_076932015.1

36. Ribonucleoside-diphosphate reductase (CDP) (RNDR3), EC 1.17.4.1
   CDP + Reduced thioredoxin => DCDP + H2O + Oxidized thioredoxin  (cytosol)
   Genes: WP_019538335.1 or WP_076932222.1 or (WP_076930615.1 and WP_076930616.1) or (WP_076930615.1 and WP_076930616.1 and WP_076930617.1)

37. Cytidylate kinase (dCMP) (CYTK2), EC 2.7.4.25
   ATP + DCMP <=> ADP + DCDP  (cytosol)
   Genes: WP_076930856.1

38. Nucleoside-diphosphate kinase (ATP:dCDP) (NDPK7), EC 2.7.4.6
   ATP + DCDP <=> ADP + DCTP  (cytosol)
   Genes: WP_076931068.1

39. Nucleoside triphosphate pyrophosphorylase (dctp) (NTPP3), EC 3.6.1.65
   DCTP + H2O => DCMP + H+ + Diphosphate  (cytosol)
   Genes: WP_076931419.1

40. 5'-nucleotidase (dCMP) (NTD3), EC 3.1.3.89
   DCMP + H2O => Deoxycytidine + Phosphate  (cytosol)
   Genes: WP_076928445.1 or WP_076931107.1 or WP_076931108.1

41. Deoxycytidine deaminase (DCYTD), EC 3.5.4.5
   Deoxycytidine + H+ + H2O => Deoxyuridine + Ammonium  (cytosol)
   Genes: WP_076928876.1

42. Deoxyuridine kinase (ATP:Deoxyuridine) (DURIK1), EC 2.7.1.21
   ATP + Deoxyuridine => ADP + DUMP + H+  (cytosol)
   Genes: WP_076931549.1

43. 5'-nucleotidase (dUMP) (NTD1), EC 3.1.3.89
   DUMP + H2O => Deoxyuridine + Phosphate  (cytosol)
   Genes: WP_076928445.1 or WP_076931107.1 or WP_076931108.1 or WP_076931999.1

44. Thymidylate synthase (TMDS), EC 2.1.1.45
   DUMP + 5,10-Methylenetetrahydrofolate => 7,8-Dihydrofolate + DTMP  (cytosol)
   Genes: WP_076930757.1

45. DTMP kinase (DTMPK), EC 2.7.4.9
   ATP + DTMP <=> ADP + DTDP  (cytosol)

46. Nucleoside-diphosphate kinase (ATP:dTDP) (NDPK4), EC 2.7.4.6
   ATP + DTDP <=> ADP + DTTP  (cytosol)
   Genes: WP_076931068.1

47. Nucleoside triphosphate pyrophosphorylase (dttp) (NTPP7), EC 3.6.1.19
   DTTP + H2O => DTMP + H+ + Diphosphate  (cytosol)
   Genes: WP_076931419.1

48. 5'-nucleotidase (dTMP) (NTD5), EC 3.1.3.89
   DTMP + H2O => Phosphate + Thymidine  (cytosol)
   Genes: WP_076928445.1 or WP_076931107.1 or WP_076931108.1 or WP_076931999.1

49. Thymidine kinase (ATP:thymidine) (TMDK1), EC 2.7.1.21
   ATP + Thymidine => ADP + DTMP + H+  (cytosol)
   Genes: WP_076931549.1

50. Uridylate kinase (dUMP) (URIDK2r), EC 2.7.4.9
   ATP + DUMP <=> ADP + DUDP  (cytosol)
   Genes: WP_076930856.1

51. Nucleoside-diphosphate kinase (ATP:dUDP) (NDPK6), EC 2.7.4.6
   ATP + DUDP <=> ADP + DUTP  (cytosol)
   Genes: WP_076931068.1

52. DUTP diphosphatase (DUTPDP), EC 3.6.1.23
   DUTP + H2O => DUMP + H+ + Diphosphate  (cytosol)
   Genes: WP_076931210.1 or WP_076931419.1

53. Nucleoside triphosphate pyrophosphorylase (ctp) (NTPP4), EC 3.6.1.8
   CTP + H2O => CMP + H+ + Diphosphate  (cytosol)
   Genes: WP_076931419.1

54. Ribonucleoside triphosphate reductase  CTP (RNTR3), EC 1.17.4.2
   CTP + Reduced thioredoxin => DCTP + H2O + Oxidized thioredoxin  (cytosol)
   Genes: WP_076930606.1 or WP_076930618.1

55. Diguanylate cyclase (DGUNC)
   2 GTP => 2 Diphosphate + Cyclic diguanosine monophosphate  (cytosol)
   Genes: WP_076928374.1 or WP_076929812.1 or WP_076931674.1 or WP_076932250.1

56. GTP amine hydrolysis (spontaneous) (GTPHs)
   GTP + H+ + H2O => Ammonium + XTP  (cytosol)
   Genes: none (spontaneous)

57. Nucleoside triphosphate pyrophosphorylase (xtp) (NTPP11), EC 3.6.1.66
   H2O + XTP => H+ + Diphosphate + Xanthosine 5'-phosphate  (cytosol)
   Genes: WP_076928424.1

58. 5'-nucleotidase (XMP) (NTD10), EC 3.1.3.5
   H2O + Xanthosine 5'-phosphate => Phosphate + Xanthosine  (cytosol)
   Genes: WP_076928445.1 or WP_076931107.1 or WP_076931108.1

59. Linear diguanylate phosphodiesterase (LDGUNPD)
   H2O + 5-Phosphoguanylyl(3->5)guanosine => 2 GMP + H+  (cytosol)

60. Nucleoside-diphosphate kinase (ATP:GDP) (NDPK1), EC 2.7.4.6
   ATP + GDP <=> ADP + GTP  (cytosol)
   Genes: WP_076931068.1

61. Nucleoside-diphosphate kinase (ATP:UDP) (NDPK2), EC 2.7.4.6
   ATP + UDP <=> ADP + UTP  (cytosol)
   Genes: WP_076931068.1

62. Nucleoside triphosphate pyrophosphorylase (utp) (NTPP8), EC 3.6.1.8
   H2O + UTP => H+ + Diphosphate + UMP  (cytosol)
   Genes: WP_076931419.1

63. Ribonucleoside triphosphate reductase  UTP (RNTR4), EC 1.17.4.2
   Reduced thioredoxin + UTP => DUTP + H2O + Oxidized thioredoxin  (cytosol)
   Genes: WP_076930606.1 or WP_076930618.1

64. Nicotinate-nucleotide adenylyltransferase (NNATr), EC 2.7.7.18
   ATP + H+ + Nicotinate D-ribonucleotide <=> Deamino-NAD+ + Diphosphate  (cytosol)
   Genes: WP_076932016.1

65. 5'-nucleotidase (XMP) (NTD10pp), EC 3.1.3.5
   H2O + Xanthosine 5'-phosphate => Phosphate + Xanthosine  (periplasm)
   Genes: WP_076931107.1

66. 5'-nucleotidase (dIMP) (periplasm) (NTD12pp)
   DIMP + H2O => Deoxyinosine + Phosphate  (periplasm)
   Genes: WP_076931107.1

67. 5'-nucleotidase (dUMP) (NTD1pp), EC 3.1.3.89
   DUMP + H2O => Deoxyuridine + Phosphate  (periplasm)
   Genes: WP_076931107.1

68. 5'-nucleotidase (UMP) (NTD2pp), EC 3.1.3.5
   H2O + UMP => Phosphate + Uridine  (periplasm)
   Genes: WP_076931107.1

69. 5'-nucleotidase (dCMP) (NTD3pp), EC 3.1.3.89
   DCMP + H2O => Deoxycytidine + Phosphate  (periplasm)
   Genes: WP_076931107.1

70. 5'-nucleotidase (CMP) (NTD4), EC 3.1.3.91
   CMP + H2O => Cytidine + Phosphate  (cytosol)
   Genes: WP_076928445.1 or WP_076931107.1 or WP_076931108.1

71. Cytidine deaminase (CYTD), EC 3.5.4.5
   Cytidine + H+ + H2O => Ammonium + Uridine  (cytosol)
   Genes: WP_076928876.1

72. Cytidine kinase (GTP) (CYTDK2), EC 2.7.1.48
   Cytidine + GTP => CMP + GDP + H+  (cytosol)
   Genes: WP_076932209.1

73. 5'-nucleotidase (dTMP) (NTD5pp), EC 3.1.3.89
   DTMP + H2O => Phosphate + Thymidine  (periplasm)
   Genes: WP_076931107.1

74. 5'-nucleotidase (dAMP) (NTD6pp), EC 3.1.3.89
   DAMP + H2O => Deoxyadenosine + Phosphate  (periplasm)
   Genes: WP_076931107.1

75. 5'-nucleotidase (AMP) (NTD7), EC 3.1.3.5
   AMP + H2O => Adenosine + Phosphate  (cytosol)
   Genes: WP_076928445.1 or WP_076931107.1 or WP_076931108.1

76. Adenosine kinase (ADNK1), EC 2.7.1.74
   Adenosine + ATP => ADP + AMP + H+  (cytosol)
   Genes: WP_019541207.1

77. 5'-nucleotidase (AMP) (NTD7pp), EC 3.1.3.5
   AMP + H2O => Adenosine + Phosphate  (periplasm)
   Genes: WP_076931107.1

78. 5'-nucleotidase (dGMP) (NTD8pp), EC 3.1.3.89
   DGMP + H2O => Deoxyguanosine + Phosphate  (periplasm)
   Genes: WP_076931107.1

79. 5'-nucleotidase (GMP) (NTD9pp), EC 3.1.3.5
   GMP + H2O => Guanosine + Phosphate  (periplasm)
   Genes: WP_076931107.1

80. Nucleoside-triphosphatase (GTP) (NTP3), EC 3.6.5.6
   GTP + H2O => GDP + H+ + Phosphate  (cytosol)
   Genes: WP_076932015.1

81. Nucleoside triphosphate pyrophosphorylase (gtp) (NTPP2), EC 3.6.1.8
   GTP + H2O => GMP + H+ + Diphosphate  (cytosol)
   Genes: WP_076928746.1 or WP_076931419.1

82. Nucleoside triphosphate pyrophosphorylase (atp) (NTPP6), EC 3.6.1.8
   ATP + H2O => AMP + H+ + Diphosphate  (cytosol)
   Genes: WP_076931419.1

83. Ribonucleoside-diphosphate reductase (ADP) (RNDR1), EC 1.17.4.1
   ADP + Reduced thioredoxin => DADP + H2O + Oxidized thioredoxin  (cytosol)
   Genes: WP_019538335.1 or WP_076932222.1 or (WP_076930615.1 and WP_076930616.1) or (WP_076930615.1 and WP_076930616.1 and WP_076930617.1)

84. Deoxyadenylate kinase (DADK), EC 2.7.4.3
   ATP + DAMP <=> ADP + DADP  (cytosol)
   Genes: WP_019541207.1 or WP_076930620.1

85. Nucleoside-diphosphate kinase (ATP:dADP) (NDPK8), EC 2.7.4.6
   ATP + DADP <=> ADP + DATP  (cytosol)
   Genes: WP_076931068.1

86. DATP amine hydrolysis (spontaneous) (DATPHs)
   DATP + H+ + H2O => DITP + Ammonium  (cytosol)
   Genes: none (spontaneous)

87. Nucleoside triphosphate pyrophosphorylase (ditp) (NTPP10), EC 3.6.1.66
   DITP + H2O => DIMP + H+ + Diphosphate  (cytosol)
   Genes: WP_076928424.1 or WP_076931419.1

88. 5'-nucleotidase (dIMP) (NTD12)
   DIMP + H2O => Deoxyinosine + Phosphate  (cytosol)

89. Nucleoside triphosphate pyrophosphorylase (datp) (NTPP5), EC 3.6.1.19
   DATP + H2O => DAMP + H+ + Diphosphate  (cytosol)
   Genes: WP_076931419.1

90. 5'-nucleotidase (dAMP) (NTD6), EC 3.1.3.89
   DAMP + H2O => Deoxyadenosine + Phosphate  (cytosol)
   Genes: WP_076928445.1 or WP_076931107.1 or WP_076931108.1

91. Ribonucleoside-diphosphate reductase (GDP) (RNDR2), EC 1.17.4.1
   GDP + Reduced thioredoxin => DGDP + H2O + Oxidized thioredoxin  (cytosol)
   Genes: WP_019538335.1 or WP_076932222.1 or (WP_076930615.1 and WP_076930616.1) or (WP_076930615.1 and WP_076930616.1 and WP_076930617.1)

92. Deoxyguanylate kinase (dGMP:ATP) (DGK1), EC 2.7.4.8
   ATP + DGMP <=> ADP + DGDP  (cytosol)
   Genes: WP_076929805.1

93. Nucleoside-diphosphate kinase (ATP:dGDP) (NDPK5), EC 2.7.4.6
   ATP + DGDP <=> ADP + DGTP  (cytosol)
   Genes: WP_076931068.1

94. Nucleoside triphosphate pyrophosphorylase (dgtp) (NTPP1), EC 3.6.1.19
   DGTP + H2O => DGMP + H+ + Diphosphate  (cytosol)
   Genes: WP_076928746.1 or WP_076931419.1

95. 5'-nucleotidase (dGMP) (NTD8), EC 3.1.3.89
   DGMP + H2O => Deoxyguanosine + Phosphate  (cytosol)
   Genes: WP_076928445.1 or WP_076931107.1 or WP_076931108.1

96. Nucleoside triphosphate tripolyhydrolase (NTPTP1), EC 3.1.5.1
   DGTP + H2O => Deoxyguanosine + Inorganic triphosphate  (cytosol)
   Genes: WP_076931239.1

97. Ribonucleoside-diphosphate reductase (UDP) (RNDR4), EC 1.17.4.1
   Reduced thioredoxin + UDP => DUDP + H2O + Oxidized thioredoxin  (cytosol)
   Genes: WP_019538335.1 or WP_076932222.1 or (WP_076930615.1 and WP_076930616.1) or (WP_076930615.1 and WP_076930616.1 and WP_076930617.1)

98. Ribonucleoside triphosphate reductase  ATP (RNTR1), EC 1.17.4.2
   ATP + Reduced thioredoxin => DATP + H2O + Oxidized thioredoxin  (cytosol)
   Genes: WP_076930606.1 or WP_076930618.1

99. Ribonucleoside triphosphate reductase  GTP (RNTR2), EC 1.17.4.2
   GTP + Reduced thioredoxin => DGTP + H2O + Oxidized thioredoxin  (cytosol)
   Genes: WP_076930606.1 or WP_076930618.1